AGORA2 Eggerthella sinensis DSM 16107: Fructose and mannose metabolism
Organism: Eggerthella sinensis DSM 16107
3 reactions and 3 genes.

- D-Fructose 1-phosphate <=> Dihydroxyacetone phosphate + D-Glyceraldehyde in the cytosol. D-Fructose 1-Phosphate D-Glyceraldehyde-3-Phosphate-Lyase (EC 4.1.2.13), encoded by C1876_RS03405.
- L-Rhamnulose 1-phosphate <=> Dihydroxyacetone phosphate + (S)-lactaldehyde in the cytosol. Rhamnulose-1-phosphate aldolase (EC 4.1.2.19), encoded by rhaD [C1876_RS13495].
- NAD+ + D-Sorbitol 6-phosphate <=> D-Fructose 6-phosphate + H+ + NADH in the cytosol. sorbitol-6-phosphate dehydrogenase (EC 1.1.1.140), encoded by C1876_RS05040.

Genes: C1876_RS03405, rhaD, C1876_RS05040